One subsystem of EMBL GEMs Streptomyces atroolivaceus NRRL ISP 5137, a genome-scale metabolic model of Streptomyces atroolivaceus NRRL ISP 5137: 6 reactions and 3 genes.
The model file names no subsystems; reactions are grouped by the subsystem or pathway that their identifiers have in BiGG, VMH, KEGG or MetaCyc, so a group may be only a fragment of its pathway.

1. Alpha-glucuronidase, de-branching xylan
   H2O + Xylan (4 backbone units, 1 glcur side chain) <-> D-Glucuronate + Xylotetraose  (cytosol)

2. Exo-xylosidase
   3 H2O + Xylotetraose <-> 4 D-Xylose  (cytosol)
   Genes: ACWM3M_RS31585 or ACWM3M_RS00545

3. Exo-xylosidase
   2 H2O + Xylotriose <-> 3 D-Xylose  (cytosol)
   Genes: ACWM3M_RS31585 or ACWM3M_RS00545

4. Exo-xylosidase
   H2O + Xylobiose <-> 2 D-Xylose  (cytosol)
   Genes: ACWM3M_RS31585 or ACWM3M_RS00545

5. Xylanase (endo-acting) (extracellular)
   H2O + Xylan (12 backbone units, 3 glcur side chain) -> Xylan (4 backbone units, 1 glcur side chain) + Xylan (8 backbone units, 2 glcur side chain)  (extracellular space)
   Genes: ACWM3M_RS31590

6. Xylanase (endo-acting) (extracellular)
   H2O + Xylan (8 backbone units, 2 glcur side chain) -> 2 Xylan (4 backbone units, 1 glcur side chain)  (extracellular space)
   Genes: ACWM3M_RS31590

Subsystem: Xylan Metabolism